One subsystem of 61622 (GEMsforTrophicLevels), a genome-scale metabolic model of Rhinopithecus roxellana: 59 reactions and 13 genes.

1. Medium-Chain Acyl Coenzyme A Dehydrogenase, EC 1.3.8.7, 1.3.8.8, 1.3.8.9, 1.3.99.-
   docosanoyl-CoA + FAD -> (2E)-docosenoyl-CoA + FADH2  (mitochondria)
   Genes: ACADL or ACADM or ACAD9 or ACADVL

2. Enoyl Coenzyme A Hydratase, EC 4.2.1.17
   (2E)-docosenoyl-CoA + H2O -> 3-hydroxydocosanoyl-CoA  (mitochondria)
   Genes: HADHA and EHHADH and ECHS1

3. 3-Hydroxyacyl Coenzyme A Dehydrogenase, EC 1.1.1.35, 1.1.1.211
   3-hydroxydocosanoyl-CoA + NAD+ -> 3-oxodocosanoyl-CoA + H+ + NADH  (mitochondria)
   Genes: HSD17B10 and HADHA and HADH

4. Acetyl Coenzyme A C-Acyltransferase, EC 2.3.1.16, 1.1.1.211
   3-oxodocosanoyl-CoA + CoA -> acetyl-CoA + eicosanoyl-CoA  (mitochondria)
   Genes: HADHB and HADHA and ACAA2

5. Medium-Chain Acyl Coenzyme A Dehydrogenase, EC 1.3.8.7, 1.3.8.8, 1.3.8.9, 1.3.99.-
   eicosanoyl-CoA + FAD -> (2E)-eicosenoyl-CoA + FADH2  (mitochondria)
   Genes: ACADL or ACADM or ACAD9 or ACADVL

6. Enoyl Coenzyme A Hydratase, EC 4.2.1.17
   (2E)-eicosenoyl-CoA + H2O -> 3-hydroxyeicosanoyl-CoA  (mitochondria)
   Genes: HADHA and EHHADH and ECHS1

7. 3-Hydroxyacyl Coenzyme A Dehydrogenase, EC 1.1.1.35, 1.1.1.211
   3-hydroxyeicosanoyl-CoA + NAD+ -> 3-oxoeicosanoyl-CoA + H+ + NADH  (mitochondria)
   Genes: HSD17B10 and HADHA and HADH

8. Acetyl Coenzyme A C-Acyltransferase, EC 2.3.1.16, 1.1.1.211
   3-oxoeicosanoyl-CoA + CoA -> acetyl-CoA + stearoyl-CoA  (mitochondria)
   Genes: HADHB and HADHA and ACAA2

9. Medium-Chain Acyl Coenzyme A Dehydrogenase, EC 1.3.8.7, 1.3.8.8, 1.3.8.9, 1.3.99.-
   FAD + stearoyl-CoA -> (2E)-octadecenoyl-CoA + FADH2  (mitochondria)
   Genes: ACADL or ACADM or ACAD9 or ACADVL

10. Enoyl Coenzyme A Hydratase, EC 4.2.1.17
   (2E)-octadecenoyl-CoA + H2O -> 3-hydroxyoctadecanoyl-CoA  (mitochondria)
   Genes: HADHA and EHHADH and ECHS1

11. 3-Hydroxyacyl Coenzyme A Dehydrogenase, EC 1.1.1.35, 1.1.1.211
   3-hydroxyoctadecanoyl-CoA + NAD+ -> 3-oxooctadecanoyl-CoA + H+ + NADH  (mitochondria)
   Genes: HSD17B10 and HADHA and HADH

12. HMR_3118, EC 2.3.1.16, 1.1.1.211
   3-oxooctadecanoyl-CoA + CoA -> acetyl-CoA + palmitoyl-CoA  (mitochondria)
   Genes: HADHB and HADHA and ACAA2

13. HMR_3121, EC 1.3.8.7, 1.3.8.8, 1.3.8.9, 1.3.99.-
   FAD + palmitoyl-CoA -> (2E)-hexadecenoyl-CoA + FADH2  (mitochondria)
   Genes: ACADL or ACADM or ACAD9 or ACADVL
   Evidence: PMID 13295225, 1540149

14. HMR_3122, EC 4.2.1.17
   (2E)-hexadecenoyl-CoA + H2O -> (S)-3-hydroxyhexadecanoyl-CoA  (mitochondria)
   Genes: HADHA and EHHADH and ECHS1
   Evidence: PMID 8012501, 8188243, 1550553

15. HMR_3123, EC 1.1.1.35, 1.1.1.211
   (S)-3-hydroxyhexadecanoyl-CoA + NAD+ -> 3-oxopalmitoyl-CoA + H+ + NADH  (mitochondria)
   Genes: HSD17B10 and HADHA and HADH
   Evidence: PMID 10231530, 10329704, 1550553, 1651711, 7150615, 8188243, 8687463, 9553139

16. HMR_3125, EC 2.3.1.16, 1.1.1.211
   3-oxopalmitoyl-CoA + CoA -> acetyl-CoA + myristoyl-CoA  (mitochondria)
   Genes: HADHB and HADHA and ACAA2
   Evidence: PMID 10706581, 1121274, 1679347, 3194209, 6378901, 8241273

17. Medium-Chain Acyl Coenzyme A Dehydrogenase, EC 1.3.8.7, 1.3.8.8, 1.3.8.9, 1.3.99.-
   FAD + myristoyl-CoA -> (2E)-tetradecenoyl-CoA + FADH2  (mitochondria)
   Genes: ACADL or ACADM or ACAD9 or ACADVL
   Evidence: PMID 13295225, 1540149

18. HMR_3129, EC 4.2.1.17
   (2E)-tetradecenoyl-CoA + H2O -> (S)-3-hydroxytetradecanoyl-CoA  (mitochondria)
   Genes: HADHA and EHHADH and ECHS1
   Evidence: PMID 8012501, 8188243, 1550553

19. HMR_3130, EC 1.1.1.35, 1.1.1.211
   (S)-3-hydroxytetradecanoyl-CoA + NAD+ -> 3-oxotetradecanoyl-CoA + H+ + NADH  (mitochondria)
   Genes: HSD17B10 and HADHA and HADH
   Evidence: PMID 10231530, 10329704, 1550553, 1651711, 7150615, 8188243, 8687463, 9553139

20. HMR_3132, EC 2.3.1.16, 1.1.1.211
   3-oxotetradecanoyl-CoA + CoA -> acetyl-CoA + lauroyl-CoA  (mitochondria)
   Genes: HADHB and HADHA and ACAA2
   Evidence: PMID 1121274, 1679347, 3194209, 6378901, 8241273, 1550553

21. HMR_3135, EC 1.3.8.7, 1.3.8.8, 1.3.8.9, 1.3.99.-
   FAD + lauroyl-CoA -> (2E)-dodecenoyl-CoA + FADH2  (mitochondria)
   Genes: ACADL or ACADM or ACAD9 or ACADVL
   Evidence: PMID 13295225, 1540149

22. HMR_3136, EC 4.2.1.17
   (2E)-dodecenoyl-CoA + H2O -> (S)-3-hydroxydodecanoyl-CoA  (mitochondria)
   Genes: HADHA and EHHADH and ECHS1
   Evidence: PMID 8012501, 8188243, 13295248

23. HMR_3137, EC 1.1.1.35, 1.1.1.211
   (S)-3-hydroxydodecanoyl-CoA + NAD+ -> 3-oxododecanoyl-CoA + H+ + NADH  (mitochondria)
   Genes: HSD17B10 and HADHA and HADH
   Evidence: PMID 10231530, 10329704, 1550553, 1651711, 7150615, 8188243, 8687463, 9553139

24. HMR_3139, EC 2.3.1.16, 1.1.1.211
   3-oxododecanoyl-CoA + CoA -> acetyl-CoA + decanoyl-CoA  (mitochondria)
   Genes: HADHB and HADHA and ACAA2
   Evidence: PMID 1121274, 1679347, 3194209, 6378901, 8241273, 1550553

25. HMR_3142, EC 1.3.8.7, 1.3.99.-
   decanoyl-CoA + FAD -> (2E)-decenoyl-CoA + FADH2  (mitochondria)
   Genes: ACADM or ACAD9
   Evidence: PMID 13295225, 3597357

26. HMR_3143, EC 4.2.1.17
   (2E)-decenoyl-CoA + H2O -> (S)-hydroxydecanoyl-CoA  (mitochondria)
   Genes: HADHA and EHHADH and ECHS1
   Evidence: PMID 8012501, 8188243, 13295248

27. HMR_3144, EC 1.1.1.35, 1.1.1.211
   (S)-hydroxydecanoyl-CoA + NAD+ -> 3-oxodecanoyl-CoA + H+ + NADH  (mitochondria)
   Genes: HSD17B10 and HADHA and HADH
   Evidence: PMID 10231530, 10329704, 1550553, 1651711, 7150615, 8188243, 8687463, 9553139

28. HMR_3146, EC 2.3.1.16, 1.1.1.211
   3-oxodecanoyl-CoA + CoA -> acetyl-CoA + octanoyl-CoA  (mitochondria)
   Genes: HADHB and HADHA and ACAA2
   Evidence: PMID 1121274, 1679347, 3194209, 6378901, 8241273, 1550553

29. Medium-Chain Acyl Coenzyme A Dehydrogenase, EC 1.3.8.7, 1.3.99.-
   FAD + octanoyl-CoA -> (2E)-octenoyl-CoA + FADH2  (mitochondria)
   Genes: ACADM or ACAD9
   Evidence: PMID 13295225, 3597357

30. HMR_3150, EC 4.2.1.17
   (2E)-octenoyl-CoA + H2O -> (S)-hydroxyoctanoyl-CoA  (mitochondria)
   Genes: HADHA and EHHADH and ECHS1
   Evidence: PMID 8012501, 8188243, 13295248

31. HMR_3151, EC 1.1.1.35, 1.1.1.211
   (S)-hydroxyoctanoyl-CoA + NAD+ -> 3-oxooctanoyl-CoA + H+ + NADH  (mitochondria)
   Genes: HSD17B10 and HADHA and HADH
   Evidence: PMID 10231530, 10329704, 1550553, 1651711, 7150615, 8188243, 8687463, 9553139

32. HMR_3153, EC 2.3.1.16, 1.1.1.211
   3-oxooctanoyl-CoA + CoA -> acetyl-CoA + hexanoyl-CoA  (mitochondria)
   Genes: HADHB and HADHA and ACAA2
   Evidence: PMID 1121274, 1679347, 3194209, 6378901, 8241273, 1550553

33. HMR_3156, EC 1.3.8.5
   FAD + hexanoyl-CoA -> (2E)-hexenoyl-CoA + FADH2  (mitochondria)
   Genes: ACADSB
   Evidence: PMID 13295225, 3597357

34. HMR_3157, EC 4.2.1.17
   (2E)-hexenoyl-CoA + H2O -> (S)-hydroxyhexanoyl-CoA  (mitochondria)
   Genes: HADHA and EHHADH and ECHS1
   Evidence: PMID 8012501, 8188243

35. HMR_3158, EC 1.1.1.35, 1.1.1.211
   (S)-hydroxyhexanoyl-CoA + NAD+ -> 3-oxohexanoyl-CoA + H+ + NADH  (mitochondria)
   Genes: HSD17B10 and HADHA and HADH
   Evidence: PMID 10231530, 10329704, 1550553, 1651711, 7150615, 8188243, 8687463, 9553139

36. HMR_3160, EC 2.3.1.16, 1.1.1.211
   3-oxohexanoyl-CoA + CoA -> acetyl-CoA + butyryl-CoA  (mitochondria)
   Genes: HADHB and HADHA and ACAA2
   Evidence: PMID 10806397, 1121274, 1679347, 1735445, 1979337, 2048733, 3194209, 6378901, 8241273, 1550553

37. Enoyl Coenzyme A Hydratase, EC 4.2.1.17, 1.1.1.35, 1.1.1.211, 1.3.8.7, 1.3.8.8, 1.3.8.9, 2.3.1.16
   (9E)-tetradecenoyl-CoA + 6 CoA + 5 FAD + 6 H2O + 6 NAD+ -> 7 acetyl-CoA + 5 FADH2 + 6 H+ + 6 NADH  (mitochondria)
   Genes: ACADL or HADHB or ACAA1 or HSD17B10 or ACADM or HADHA or ACAA2 or HADH or ACAD9 or ACADVL or ECHS1

38. Enoyl Coenzyme A Hydratase, EC 4.2.1.17, 1.1.1.35, 1.1.1.211, 1.3.8.7, 1.3.8.8, 1.3.8.9, 2.3.1.16
   (13Z)-octadecenoyl-CoA + 8 CoA + 7 FAD + 8 H2O + 8 NAD+ -> 9 acetyl-CoA + 7 FADH2 + 8 H+ + 8 NADH  (mitochondria)
   Genes: ACADL or HADHB or ACAA1 or HSD17B10 or ACADM or HADHA or ACAA2 or HADH or ACAD9 or ACADVL or ECHS1

39. Enoyl Coenzyme A Hydratase, EC 4.2.1.17, 1.1.1.35, 1.1.1.211, 1.3.8.7, 1.3.8.8, 1.3.8.9, 2.3.1.16
   (9E)-octadecenoyl-CoA + 8 CoA + 7 FAD + 8 H2O + 8 NAD+ -> 9 acetyl-CoA + 7 FADH2 + 8 H+ + 8 NADH  (mitochondria)
   Genes: ACADL or HADHB or ACAA1 or HSD17B10 or ACADM or HADHA or ACAA2 or HADH or ACAD9 or ACADVL or ECHS1

40. Enoyl Coenzyme A Hydratase, EC 4.2.1.17, 1.1.1.35, 1.1.1.211, 1.3.8.7, 1.3.8.8, 1.3.8.9, 2.3.1.16
   (7Z)-octadecenoyl-CoA + 8 CoA + 7 FAD + 8 H2O + 8 NAD+ -> 9 acetyl-CoA + 7 FADH2 + 8 H+ + 8 NADH  (mitochondria)
   Genes: ACADL or HADHB or ACAA1 or HSD17B10 or ACADM or HADHA or ACAA2 or HADH or ACAD9 or ACADVL or ECHS1

41. Enoyl Coenzyme A Hydratase, EC 4.2.1.17, 1.1.1.35, 1.1.1.211, 1.3.8.7, 1.3.8.8, 1.3.8.9, 2.3.1.16
   (6Z,9Z)-octadecadienoyl-CoA + 8 CoA + 6 FAD + 8 H2O + 8 NAD+ -> 9 acetyl-CoA + 6 FADH2 + 8 H+ + 8 NADH  (mitochondria)
   Genes: ACADL or HADHB or ACAA1 or HSD17B10 or ACADM or HADHA or ACAA2 or HADH or ACAD9 or ACADVL or ECHS1

42. Enoyl Coenzyme A Hydratase, EC 4.2.1.17, 1.1.1.35, 1.1.1.211, 1.3.8.7, 1.3.8.8, 1.3.8.9, 2.3.1.16
   9-eicosenoyl-CoA + 9 CoA + 8 FAD + 9 H2O + 9 NAD+ -> 10 acetyl-CoA + 8 FADH2 + 9 H+ + 9 NADH  (mitochondria)
   Genes: ACADL or HADHB or ACAA1 or HSD17B10 or ACADM or HADHA or ACAA2 or HADH or ACAD9 or ACADVL or ECHS1

43. Enoyl Coenzyme A Hydratase, EC 4.2.1.17, 1.1.1.35, 1.1.1.211, 1.3.8.7, 1.3.8.8, 1.3.8.9, 2.3.1.16
   (8Z,11Z)-eicosadienoyl-CoA + 9 CoA + 7 FAD + 9 H2O + 9 NAD+ -> 10 acetyl-CoA + 7 FADH2 + 9 H+ + 9 NADH  (mitochondria)
   Genes: ACADL or HADHB or ACAA1 or HSD17B10 or ACADM or HADHA or ACAA2 or HADH or ACAD9 or ACADVL or ECHS1

44. Enoyl Coenzyme A Hydratase, EC 4.2.1.17, 1.1.1.35, 1.1.1.211, 1.3.8.7, 1.3.8.8, 1.3.8.9, 2.3.1.16
   (5Z,8Z,11Z)-eicosatrienoyl-CoA + 9 CoA + 6 FAD + 9 H2O + 9 NAD+ -> 10 acetyl-CoA + 6 FADH2 + 9 H+ + 9 NADH  (mitochondria)
   Genes: ACADL or HADHB or ACAA1 or HSD17B10 or ACADM or HADHA or ACAA2 or HADH or ACAD9 or ACADVL or ECHS1

45. Enoyl Coenzyme A Hydratase, EC 4.2.1.17, 1.1.1.35, 1.1.1.211, 1.3.8.7, 1.3.8.8, 1.3.8.9, 2.3.1.16
   (11Z)-docosenoyl-CoA + 10 CoA + 9 FAD + 10 H2O + 10 NAD+ -> 11 acetyl-CoA + 9 FADH2 + 10 H+ + 10 NADH  (mitochondria)
   Genes: ACADL or HADHB or ACAA1 or HSD17B10 or ACADM or HADHA or ACAA2 or HADH or ACAD9 or ACADVL or ECHS1

46. Enoyl Coenzyme A Hydratase, EC 4.2.1.17, 1.1.1.35, 1.1.1.211, 1.3.8.7, 1.3.8.8, 1.3.8.9, 2.3.1.16
   (7Z,10Z,13Z,16Z)-docosatetraenoyl-CoA + 10 CoA + 6 FAD + 10 H2O + 10 NAD+ -> 11 acetyl-CoA + 6 FADH2 + 10 H+ + 10 NADH  (mitochondria)
   Genes: ACADL or HADHB or ACAA1 or HSD17B10 or ACADM or HADHA or ACAA2 or HADH or ACAD9 or ACADVL or ECHS1

47. Enoyl Coenzyme A Hydratase, EC 4.2.1.17, 1.1.1.35, 1.1.1.211, 1.3.8.7, 1.3.8.8, 1.3.8.9, 2.3.1.16
   (4Z,7Z,10Z,13Z,16Z)-docosapentaenoyl-CoA + 10 CoA + 5 FAD + 10 H2O + 10 NAD+ -> 11 acetyl-CoA + 5 FADH2 + 10 H+ + 10 NADH  (mitochondria)
   Genes: ACADL or HADHB or ACAA1 or HSD17B10 or ACADM or HADHA or ACAA2 or HADH or ACAD9 or ACADVL or ECHS1

48. Enoyl Coenzyme A Hydratase, EC 4.2.1.17, 1.1.1.35, 1.1.1.211, 1.3.8.7, 1.3.8.8, 1.3.8.9, 2.3.1.16
   (11Z,14Z)-eicosadienoyl-CoA + 9 CoA + 7 FAD + 9 H2O + 9 NAD+ -> 10 acetyl-CoA + 7 FADH2 + 9 H+ + 9 NADH  (mitochondria)
   Genes: ACADL or HADHB or ACAA1 or HSD17B10 or ACADM or HADHA or ACAA2 or HADH or ACAD9 or ACADVL or ECHS1

49. Enoyl Coenzyme A Hydratase, EC 4.2.1.17, 1.1.1.35, 1.1.1.211, 1.3.8.7, 1.3.8.8, 1.3.8.9, 2.3.1.16
   (13Z,16Z)-docosadienoyl-CoA + 10 CoA + 8 FAD + 10 H2O + 10 NAD+ -> 11 acetyl-CoA + 8 FADH2 + 10 H+ + 10 NADH  (mitochondria)
   Genes: ACADL or HADHB or ACAA1 or HSD17B10 or ACADM or HADHA or ACAA2 or HADH or ACAD9 or ACADVL or ECHS1

50. Enoyl Coenzyme A Hydratase, EC 4.2.1.17, 1.1.1.35, 1.1.1.211, 1.3.8.7, 1.3.8.8, 1.3.8.9, 2.3.1.16
   10,13,16-docosatrienoyl-CoA + 10 CoA + 7 FAD + 10 H2O + 10 NAD+ -> 11 acetyl-CoA + 7 FADH2 + 10 H+ + 10 NADH  (mitochondria)
   Genes: ACADL or HADHB or ACAA1 or HSD17B10 or ACADM or HADHA or ACAA2 or HADH or ACAD9 or ACADVL or ECHS1

51. Enoyl Coenzyme A Hydratase, EC 4.2.1.17, 1.1.1.35, 1.1.1.211, 1.3.8.7, 1.3.8.8, 1.3.8.9, 2.3.1.16
   8 CoA + 5 FAD + 8 H2O + linolenoyl-CoA + 8 NAD+ -> 9 acetyl-CoA + 5 FADH2 + 8 H+ + 8 NADH  (mitochondria)
   Genes: ACADL or HADHB or ACAA1 or HSD17B10 or ACADM or HADHA or ACAA2 or HADH or ACAD9 or ACADVL or ECHS1

52. Enoyl Coenzyme A Hydratase, EC 4.2.1.17, 1.1.1.35, 1.1.1.211, 1.3.8.7, 1.3.8.8, 1.3.8.9, 2.3.1.16
   (6Z,9Z,12Z,15Z)-octadecatetraenoyl-CoA + 8 CoA + 4 FAD + 8 H2O + 8 NAD+ -> 9 acetyl-CoA + 4 FADH2 + 8 H+ + 8 NADH  (mitochondria)
   Genes: ACADL or HADHB or ACAA1 or HSD17B10 or ACADM or HADHA or ACAA2 or HADH or ACAD9 or ACADVL or ECHS1

53. Enoyl Coenzyme A Hydratase, EC 4.2.1.17, 1.1.1.35, 1.1.1.211, 1.3.8.7, 1.3.8.8, 1.3.8.9, 2.3.1.16
   (8Z,11Z,14Z,17Z)-eicosatetraenoyl-CoA + 9 CoA + 5 FAD + 9 H2O + 9 NAD+ -> 10 acetyl-CoA + 5 FADH2 + 9 H+ + 9 NADH  (mitochondria)
   Genes: ACADL or HADHB or ACAA1 or HSD17B10 or ACADM or HADHA or ACAA2 or HADH or ACAD9 or ACADVL or ECHS1

54. Enoyl Coenzyme A Hydratase, EC 4.2.1.17, 1.1.1.35, 1.1.1.211, 1.3.8.7, 1.3.8.8, 1.3.8.9, 2.3.1.16
   (5Z,8Z,11Z,14Z,17Z)-eicosapentaenoyl-CoA + 9 CoA + 4 FAD + 9 H2O + 9 NAD+ -> 10 acetyl-CoA + 4 FADH2 + 9 H+ + 9 NADH  (mitochondria)
   Genes: ACADL or HADHB or ACAA1 or HSD17B10 or ACADM or HADHA or ACAA2 or HADH or ACAD9 or ACADVL or ECHS1

55. Enoyl Coenzyme A Hydratase, EC 4.2.1.17, 1.1.1.35, 1.1.1.211, 1.3.8.7, 1.3.8.8, 1.3.8.9, 2.3.1.16
   (7Z,10Z,13Z,16Z,19Z)-docosapentaenoyl-CoA + 10 CoA + 5 FAD + 10 H2O + 10 NAD+ -> 11 acetyl-CoA + 5 FADH2 + 10 H+ + 10 NADH  (mitochondria)
   Genes: ACADL or HADHB or ACAA1 or HSD17B10 or ACADM or HADHA or ACAA2 or HADH or ACAD9 or ACADVL or ECHS1

56. HMR_3430, EC 4.2.1.17, 1.1.1.35, 1.1.1.211, 1.3.8.7, 1.3.8.8, 1.3.8.9, 2.3.1.16
   (4Z,7Z,10Z,13Z,16Z,19Z)-docosahexaenoyl-CoA + 10 CoA + 4 FAD + 10 H2O + 10 NAD+ -> 11 acetyl-CoA + 4 FADH2 + 10 H+ + 10 NADH  (mitochondria)
   Genes: ACADL or HADHB or ACAA1 or HSD17B10 or ACADM or HADHA or ACAA2 or HADH or ACAD9 or ACADVL or ECHS1

57. Enoyl Coenzyme A Hydratase, EC 4.2.1.17, 1.1.1.35, 1.1.1.211, 1.3.8.7, 1.3.8.8, 1.3.8.9, 2.3.1.16
   (11Z,14Z,17Z)-eicosatrienoyl-CoA + 9 CoA + 6 FAD + 9 H2O + 9 NAD+ -> 10 acetyl-CoA + 6 FADH2 + 9 H+ + 9 NADH  (mitochondria)
   Genes: ACADL or HADHB or ACAA1 or HSD17B10 or ACADM or HADHA or ACAA2 or HADH or ACAD9 or ACADVL or ECHS1

58. Enoyl Coenzyme A Hydratase, EC 4.2.1.17, 1.1.1.35, 1.1.1.211, 1.3.8.7, 1.3.8.8, 1.3.8.9, 2.3.1.16
   13,16,19-docosatrienoyl-CoA + 10 CoA + 7 FAD + 10 H2O + 10 NAD+ -> 11 acetyl-CoA + 7 FADH2 + 10 H+ + 10 NADH  (mitochondria)
   Genes: ACADL or HADHB or ACAA1 or HSD17B10 or ACADM or HADHA or ACAA2 or HADH or ACAD9 or ACADVL or ECHS1

59. Enoyl Coenzyme A Hydratase, EC 4.2.1.17, 1.1.1.35, 1.1.1.211, 1.3.8.7, 1.3.8.8, 1.3.8.9, 2.3.1.16
   10,13,16,19-docosatetraenoyl-CoA + 10 CoA + 6 FAD + 10 H2O + 10 NAD+ -> 11 acetyl-CoA + 6 FADH2 + 10 H+ + 10 NADH  (mitochondria)
   Genes: ACADL or HADHB or ACAA1 or HSD17B10 or ACADM or HADHA or ACAA2 or HADH or ACAD9 or ACADVL or ECHS1

Genes: ACADL, ACADM, ACAD9, ACADVL, HADHA, EHHADH, ECHS1, HSD17B10, HADH, HADHB, ACAA2, ACADSB, ACAA1

Subsystem: Beta oxidation of even-chain fatty acids (mitochondrial)